Organism: Photorhabdus namnaonensis. Proteins placed by automatic annotation (unreviewed entries).

Sub-pathway: L-serine from 3-phospho-D-glycerate
Step 1 of 3: phosphoglycerate dehydrogenase (EC 1.1.1.95); 2-oxoglutarate reductase (EC 1.1.1.399). Genes: serA (Phpb_00618, A0A1B8YLU8)
  (2R)-3-phosphoglycerate + NAD(+) = 3-phosphooxypyruvate + NADH + H(+) [RHEA:12641]
  (R)-2-hydroxyglutarate + NAD(+) = 2-oxoglutarate + NADH + H(+) [RHEA:49612]
Step 2 of 3: phosphoserine transaminase (EC 2.6.1.52). Genes: serC (Phpb_02821, A0A1B8YH36)
  O-phospho-L-serine + 2-oxoglutarate = 3-phosphooxypyruvate + L-glutamate [RHEA:14329]
  4-(phosphooxy)-L-threonine + 2-oxoglutarate = (R)-3-hydroxy-2-oxo-4-phosphooxybutanoate + L-glutamate [RHEA:16573]
Step 3 of 3: phosphoserine phosphatase (EC 3.1.3.3). Genes: serB (Phpb_00921, A0A1B8YLD0)
  O-phospho-D-serine + H2O = D-serine + phosphate [RHEA:24873]
  O-phospho-L-serine + H2O = L-serine + phosphate [RHEA:21208]

Pathway: L-serine biosynthesis (amino-acid biosynthesis) in Photorhabdus namnaonensis.
